L-serine biosynthesis in Microvirga flocculans

Class: Amino-acid biosynthesis. Proteins placed by automatic annotation (unreviewed entries).

Sub-pathway: L-serine from 3-phospho-D-glycerate
Step 1 of 3: phosphoglycerate dehydrogenase (EC 1.1.1.95); 2-oxoglutarate reductase (EC 1.1.1.399). Genes: GGR34_001347 (A0A7W6IF21), GGR34_002817 (A0A7W6IGY5)
  (2R)-3-phosphoglycerate + NAD(+) = 3-phosphooxypyruvate + NADH + H(+) [RHEA:12641]
  (R)-2-hydroxyglutarate + NAD(+) = 2-oxoglutarate + NADH + H(+) [RHEA:49612]
Step 2 of 3: phosphoserine transaminase (EC 2.6.1.52). Genes: GGR34_002816 (A0A7W6IGP4)
  O-phospho-L-serine + 2-oxoglutarate = 3-phosphooxypyruvate + L-glutamate [RHEA:14329]
  4-(phosphooxy)-L-threonine + 2-oxoglutarate = (R)-3-hydroxy-2-oxo-4-phosphooxybutanoate + L-glutamate [RHEA:16573]
Step 3 of 3: phosphoserine phosphatase (EC 3.1.3.3). Genes: GGR34_000968 (A0A7W6N7H8)
  O-phospho-L-serine + H2O = L-serine + phosphate [RHEA:21208]
  O-phospho-D-serine + H2O = D-serine + phosphate [RHEA:24873]
